One subsystem of Corynebacterium-Pseudopelargi (paromita98/RECONSTRUCTION-OF-GENOME-SCALE-METABOLIC-MODEL), a genome-scale metabolic model of Corynebacterium pseudopelargi: 7 reactions and 6 genes.

1. ATP:L-aspartate 4-phosphotransferase, EC 2.7.2.4
   ATP + L-Aspartate <=> ADP + 4-Phospho-L-aspartate  (cytosol)
   Genes: NZ_CP033898_1_2209188_2207989

2. L-Aspartate-4-semialdehyde:NADP+ oxidoreductase (phosphorylating), EC 1.2.1.11
   Phosphate + NADP + L-Aspartate4-semialdehyde <=> H+ + NADPH + 4-Phospho-L-aspartate  (cytosol)
   Genes: NZ_CP033898_1_2207896_2206874

3. L-Aspartate-4-semialdehyde hydro-lyase (adding pyruvate and cyclizing), EC 4.3.3.7, 4.2.1.52
   Pyruvate + L-Aspartate4-semialdehyde => H2O + H+ + (2S,4S)-4-Hydroxy-2,3,4,5-tetrahydrodipicolinate  (cytosol)
   Genes: NZ_CP033898_1_989474_990373

4. 2,3,4,5-Tetrahydrodipicolinate:NAD+ oxidoreductase, EC 1.17.1.8, 1.3.1.26
   H+ + NADH + (2S,4S)-4-Hydroxy-2,3,4,5-tetrahydrodipicolinate => H2O + NAD + tetrahydrodipicolinate  (cytosol)
   Genes: NZ_CP033898_1_987871_988611

5. 2,3,4,5-Tetrahydrodipicolinate:NADP+ oxidoreductase, EC 1.17.1.8, 1.3.1.26
   H+ + NADPH + (2S,4S)-4-Hydroxy-2,3,4,5-tetrahydrodipicolinate => H2O + NADP + tetrahydrodipicolinate  (cytosol)
   Genes: NZ_CP033898_1_987871_988611

6. LL-2,6-Diaminoheptanedioate 2-epimerase, EC 5.1.1.7
   LL-2,6-Diaminopimelate <=> meso-2,6-Diaminopimelate  (cytosol)
   Genes: NZ_CP033898_1_1009247_1010083

7. meso-2,6-diaminoheptanedioate carboxy-lyase (L-lysine-forming), EC 4.1.1.20
   H+ + meso-2,6-Diaminopimelate => CO2 + L-Lysine  (cytosol)
   Genes: NZ_CP033898_1_1466778_1465474

Subsystem: L-lysine biosynthesis II